Organism: Parolsenella catena JCM 31932, genome GCF_003966955.1 (Actinomycetota); 31 of 67 orthologous groups of one pathway present.

- DusA, tRNA-dihydrouridine synthase (COG0042; EC 1.3.1.91): Pcatena_RS03765 (WP_232619899.1, 364 aa), Pcatena_RS07255 (WP_126422993.1, 312 aa)
  (1) 5,6-dihydrouridine(20) in tRNA + NADP(+) = uridine(20) in tRNA + NADPH + H(+). (2) 5,6-dihydrouridine(20) in tRNA + NAD(+) = uridine(20) in tRNA + NADH + H(+)
- MiaA, tRNA A37 N6-isopentenylltransferase MiaA (COG0324; EC 2.5.1.75): Pcatena_RS03910 (WP_126421802.1, 321 aa)
  adenosine(37) in tRNA + dimethylallyl diphosphate = N(6)-dimethylallyladenosine(37) in tRNA + diphosphate
- MiaB, tRNA A37 methylthiotransferase MiaB (COG0621; EC 2.8.4.3): Pcatena_RS03800 (WP_126421761.1, 425 aa), Pcatena_RS03870 (WP_126421787.1, 459 aa), Pcatena_RS03905 (WP_126421800.1, 455 aa)
  N(6)-dimethylallyladenosine(37) in tRNA + (sulfur carrier)-SH + AH2 + 2 S-adenosyl-L-methionine = 2-methylsulfanyl-N(6)-dimethylallyladenosine(37) in tRNA + (sulfur carrier)-H + 5'-deoxyadenosine + L-methionine + A + S-adenosyl-L-homocysteine + 2 H(+)
- TsaB, tRNA A37 threonylcarbamoyladenosine modification protein TsaB (COG1214): Pcatena_RS07540 (WP_126423072.1, 818 aa)
- TsaC, tRNA A37 threonylcarbamoyladenosine synthetase subunit TsaC/SUA5/YrdC (COG0009; EC 2.7.7.87): Pcatena_RS08260 (WP_232619922.1, 228 aa)
  L-threonine + hydrogencarbonate + ATP = L-threonylcarbamoyladenylate + diphosphate + H2O
- TsaD, tRNA A37 threonylcarbamoyltransferase TsaD (COG0533; EC 2.3.1.234): Pcatena_RS07540 (WP_126423072.1, 818 aa)
  L-threonylcarbamoyladenylate + adenosine(37) in tRNA = N(6)-L-threonylcarbamoyladenosine(37) in tRNA + AMP + H(+)
- TsaE, tRNA A37 threonylcarbamoyladenosine biosynthesis protein TsaE (COG0802): Pcatena_RS07560 (WP_126423080.1, 161 aa)
- TcdA, tRNA A37 threonylcarbamoyladenosine dehydratase (COG1179): Pcatena_RS03145 (WP_232619888.1, 284 aa)
- TrmB, tRNA G46 N7-methylase TrmB (COG0220; EC 2.1.1.33): Pcatena_RS01575 (WP_126421022.1, 279 aa)
  guanosine(46) in tRNA + S-adenosyl-L-methionine = N(7)-methylguanosine(46) in tRNA + S-adenosyl-L-homocysteine
- TrmD, tRNA G37 N-methylase TrmD (COG0336; EC 2.1.1.228): Pcatena_RS04250 (WP_126421924.1, 245 aa)
  guanosine(37) in tRNA + S-adenosyl-L-methionine = N(1)-methylguanosine(37) in tRNA + S-adenosyl-L-homocysteine + H(+)
- MnmA, tRNA U34 2-thiouridine synthase MnmA/TrmU, contains the PP-loop ATPase domain (COG0482; EC 2.8.1.13): Pcatena_RS05100 (WP_126422235.1, 359 aa)
  S-sulfanyl-L-cysteinyl-[protein] + uridine(34) in tRNA + AH2 + ATP = 2-thiouridine(34) in tRNA + L-cysteinyl-[protein] + A + AMP + diphosphate + H(+)
- PcnB, tRNA nucleotidyltransferase/poly(A) polymerase (COG0617; EC 2.7.7.72): Pcatena_RS04530 (WP_126422022.1, 470 aa)
  a tRNA precursor + 2 CTP + ATP = a tRNA with a 3' CCA end + 3 diphosphate
- QueA, S-adenosylmethionine:tRNA-ribosyltransferase-isomerase (queuine synthetase) (COG0809; EC 2.4.99.17): Pcatena_RS05755 (WP_126422454.1, 408 aa)
  7-aminomethyl-7-carbaguanosine(34) in tRNA + S-adenosyl-L-methionine = epoxyqueuosine(34) in tRNA + adenine + L-methionine + 2 H(+)
- QueD, 6-pyruvoyl-tetrahydropterin synthase (COG0720; EC 4.1.2.50): Pcatena_RS06880 (WP_126422860.1, 161 aa)
  7,8-dihydroneopterin 3'-triphosphate + H2O = 6-carboxy-5,6,7,8-tetrahydropterin + triphosphate + acetaldehyde + 2 H(+)
- QueE, 7-carboxy-7-deazaguanine synthase NrdG/QueE (COG0602; EC:4.3.99.3): Pcatena_RS04425 (WP_126421985.1, 183 aa)
  6-carboxy-5,6,7,8-tetrahydropterin + H(+) = 7-carboxy-7-carbaguanine + NH4(+)
- SpoU, tRNA G18 (ribose-2'-O)-methylase SpoU (COG0566; EC 2.1.1.34): Pcatena_RS00895 (WP_126420793.1, 346 aa), Pcatena_RS03540 (WP_232619895.1, 297 aa)
  guanosine(18) in tRNA + S-adenosyl-L-methionine = 2'-O-methylguanosine(18) in tRNA + S-adenosyl-L-homocysteine + H(+)
- TadA, tRNA(Arg) A34 adenosine deaminase TadA (COG0590; EC 3.5.4.33): Pcatena_RS00385 (WP_126420624.1, 163 aa), Pcatena_RS02685 (WP_126421385.1, 159 aa)
  adenosine(34) in tRNA + H2O + H(+) = inosine(34) in tRNA + NH4(+)
- RluF, tRNA(Tyr)-35 pseudouridylate synthase RluF (COG1187): Pcatena_RS04070 (WP_126421864.1, 266 aa)
- Tgt, Queuine/archaeosine tRNA-ribosyltransferase (COG0343; EC 2.4.2.29): Pcatena_RS05745 (WP_126422450.1, 396 aa)
  7-aminomethyl-7-carbaguanine + guanosine(34) in tRNA = 7-aminomethyl-7-carbaguanosine(34) in tRNA + guanine
- TilS, tRNA(Ile)-lysidine synthase TilS/MesJ or tRNA-C32 2-thiocytidine synthase TtcA (COG0037; EC 6.3.4.19;EC 2.8.1.-): Pcatena_RS07860 (WP_172596421.1, 519 aa)
  cytidine(34) in tRNA(Ile2) + L-lysine + ATP = lysidine(34) in tRNA(Ile2) + AMP + diphosphate + H(+)
- Trm4, tRNA-C34 or C48 C5-methylase Trm4/Trm9 (COG0144; EC:2.1.1.229;EC 2.1.1.-): Pcatena_RS04660 (WP_126422071.1, 481 aa), Pcatena_RS05710 (WP_126422440.1, 348 aa)
  5-(carboxymethyl)uridine(34) in tRNA + S-adenosyl-L-methionine = 5-(2-methoxy-2-oxoethyl)uridine(34) in tRNA + S-adenosyl-L-homocysteine
- TrmA, tRNA/tmRNA/rRNA uracil-C5-methylase, TrmA/RlmC/RlmD family (COG2265; EC 2.1.1.35;EC 2.1.1.189;EC 2.1.1.190): Pcatena_RS00170 (WP_126420547.1, 401 aa), Pcatena_RS04555 (WP_126422033.1, 438 aa)
  uridine(54) in tRNA + S-adenosyl-L-methionine = 5-methyluridine(54) in tRNA + S-adenosyl-L-homocysteine + H(+); uridine(747) in 23S rRNA + S-adenosyl-L-methionine = 5-methyluridine(747) in 23S rRNA + S-adenosyl-L-homocysteine + H(+); uridine(1939) in 23S rRNA + S-adenosyl-L-methionine = 5-methyluridine(1939) in 23S rRNA + S-adenosyl-L-homocysteine + H(+)
- TrmFO, Folate-dependent tRNA-U54 methylase TrmFO/GidA (COG1206; EC 2.1.1.74): Pcatena_RS04195 (WP_126421901.1, 441 aa)
  (1) uridine(54) in tRNA + (6R)-5,10-methylene-5,6,7,8-tetrahydrofolate + NADH + H(+) = 5-methyluridine(54) in tRNA + (6S)-5,6,7,8-tetrahydrofolate + NAD(+). (2) uridine(54) in tRNA + (6R)-5,10-methylene-5,6,7,8-tetrahydrofolate + NADPH + H(+) = 5-methyluridine(54) in tRNA + (6S)-5,6,7,8-tetrahydrofolate + NADP(+)
- Dcm, tRNA-C38 C5-methylase DNMT2/TRDMT1 (COG0270; EC 2.1.1.204): Pcatena_RS04840 (WP_198433386.1, 91 aa)
  cytidine(38) in tRNA + S-adenosyl-L-methionine = 5-methylcytidine(38) in tRNA + S-adenosyl-L-homocysteine + H(+)
- TapT, tRNA-U47 aminocarboxypropyltransferase TapT (COG1187; EC:2.5.1.25): Pcatena_RS04070 (WP_126421864.1, 266 aa)
  a uridine in tRNA + S-adenosyl-L-methionine = a 3-[(3S)-3-amino-3-carboxypropyl]uridine in tRNA + S-methyl-5'-thioadenosine + H(+)
- TrmL, tRNA(Leu) C34 or U34 (ribose-2'-O)-methylase TrmL, contains SPOUT domain (COG0219; EC 2.1.1.207): Pcatena_RS03645 (WP_126421710.1, 194 aa)
  (1) cytidine(34) in tRNA + S-adenosyl-L-methionine = 2'-O-methylcytidine(34) in tRNA + S-adenosyl-L-homocysteine + H(+). (2) 5-carboxymethylaminomethyluridine(34) in tRNA(Leu) + S-adenosyl-L-methionine = 5-carboxymethylaminomethyl-2'-O-methyluridine(34) in tRNA(Leu) + S-adenosyl-L-homocysteine + H(+)
- TrmO, tRNA (Thr-GGU) A37 N6-methylase (COG1720; EC 2.1.1.-): Pcatena_RS07235 (WP_126422985.1, 243 aa)
- Trm14, tRNA-G6 N2-methylase Trm14 (COG0116; EC 2.1.1.256): Pcatena_RS01660 (WP_193901396.1, 978 aa)
  guanosine(6) in tRNA + S-adenosyl-L-methionine = N(2)-methylguanosine(6) in tRNA + S-adenosyl-L-homocysteine + H(+)
- TruA, tRNA-U38,U39,U40 pseudouridine synthase TruA (COG0101; EC 5.4.99.12): Pcatena_RS01220 (WP_126420894.1, 286 aa)
  uridine(38/39/40) in tRNA = pseudouridine(38/39/40) in tRNA
- TruB, tRNA-U55 pseudouridine synthase TruB (COG0130; EC 5.4.99.25): Pcatena_RS03620 (WP_126421702.1, 310 aa)
  uridine(55) in tRNA = pseudouridine(55) in tRNA
- Tyw1, Wyosine [tRNA(Phe)-imidazoG37] synthetase (COG0731; EC 4.1.3.44): Pcatena_RS03650 (WP_126421712.1, 258 aa)
  N(1)-methylguanosine(37) in tRNA(Phe) + pyruvate + S-adenosyl-L-methionine = 4-demethylwyosine(37) in tRNA(Phe) + 5'-deoxyadenosine + L-methionine + CO2 + H2O
Not found in this genome: MiaE (COG4445), Bud32 (COG3642), Pcc1 (COG2892), Trm11 (COG1041), MnmC (COG4121), MnmE (COG0486), MnmG (COG0445), QueC (COG0603), QueFC (COG0780), QueG (COG1600), CCA1 (COG1746), Cgi121 (COG1617), Gcd14 (COG2519), Pus10 (COG1258), SEN2 (COG1676), SelU (COG2603), Tan1 (COG1818), Thg1 (COG4021), TiaS (COG1571), TmcA (COG1444), TmcAL (COG1323), Trl1 (COG5324), Trm5 (COG2520), Trm7 (COG0293), TrmJ (COG0565), CmoB (COG0500), CmoM (COG2227), TrmK (COG2384), TrmN6 (COG4123), TrmR (COG4122), TrmY (COG1901), Trm1 (COG1867), Trm10 (COG2419), TruD (COG0585), Tyw3 (COG1590),  (COG2117)

Pathway or system: tRNA modification.
